Pathway: Cationic antimicrobial peptide (CAMP) resistance - Rhodothermaceae bacterium RA
KEGG pathway rbar01503
Organism: Rhodothermaceae bacterium RA (Prokaryotes > Bacteria > Rhodothermota > unclassified Rhodothermaceae)
Projected from a reference pathway through KEGG orthologs, so not all of it need apply to this organism.
Class: Human Diseases > Drug resistance: antimicrobial

Interactions and regulation (reference wiring, genes placed by orthology):
  Key: -> activation, -| inhibition, => induced expression, =| repressed expression, --- binding, -+- dissociation, ..> indirect effect, -/- lost interaction, ... state change.
  AWN76_004550 [acrA] --- AWN76_004545 [acrB]
  the complex of AWN76_004550 [acrA] + AWN76_004545 [acrB] --- AWN76_010040 [tolC]/AWN76_011495 [tolC]

Genes:
  AWN76_005690: N-acetylmuramoyl-L-alanine amidase [K01448; EC 3.5.1.28]
  AWN76_012605: N-acetylmuramoyl-L-alanine amidase [K01448; EC 3.5.1.28]
  AWN76_003865: protease [K04771; EC 3.4.21.107]
  AWN76_014730: 2-alkenal reductase [K04771; EC 3.4.21.107]
  AWN76_007570: protease [K04771; EC 3.4.21.107]
  AWN76_004550: hypothetical protein [K03585]
  AWN76_004545: acriflavin resistance protein [K18138]
  AWN76_010040: transporter [K12340]
  AWN76_011495: transporter [K12340]
